A KEGG organism pathway
Organism: Rhodoferax sediminis CHu59-6-5 (Prokaryotes > Bacteria > Betaproteobacteria > Rhodoferax)
Derived from the reference map by orthology, which does not show that the pathway is active here.

Reactions
* L-Asparaginyl-tRNA(Asn) => L-Aspartyl-tRNA(Asn). L-Asparaginyl-tRNA(Asn) + L-Glutamate + Orthophosphate + ADP <=> L-Aspartyl-tRNA(Asn) + L-Glutamine + ATP + H2O (R04212, EC 6.3.5.6). Catalysed by aspartyl-tRNA(Asn)/glutamyl-tRNA(Gln) amidotransferase subunit A: EUB48_06000, EUB48_09230, EUB48_16925, gatA (EUB48_20400); aspartyl-tRNA(Asn)/glutamyl-tRNA(Gln) amidotransferase subunit B: gatB (EUB48_20405); aspartyl-tRNA(Asn)/glutamyl-tRNA(Gln) amidotransferase subunit C: gatC (EUB48_20395).
* Glutaminyl-tRNA => L-Glutamyl-tRNA(Gln). Glutaminyl-tRNA + L-Glutamate + Orthophosphate + ADP <=> L-Glutamyl-tRNA(Gln) + L-Glutamine + ATP + H2O (R03905, EC 6.3.5.7). Catalysed by aspartyl-tRNA(Asn)/glutamyl-tRNA(Gln) amidotransferase subunit A: EUB48_06000, EUB48_09230, EUB48_16925, gatA; aspartyl-tRNA(Asn)/glutamyl-tRNA(Gln) amidotransferase subunit B: gatB; aspartyl-tRNA(Asn)/glutamyl-tRNA(Gln) amidotransferase subunit C: gatC.
* L-Glutamate => L-Glutamyl-tRNA(Glu). tRNA(Glu) + L-Glutamate + ATP <=> L-Glutamyl-tRNA(Glu) + Diphosphate + AMP (R05578, EC 6.1.1.17). Catalysed by glutamyl-tRNA synthetase: EUB48_16790.

Other genes on the map
* EUB48_01855: tRNA-Ala [K14218]
* EUB48_06445: tRNA-Ala [K14218]
* EUB48_16785: tRNA-Ala [K14218]
* EUB48_06150: tRNA-Arg [K14219]
* EUB48_11080: tRNA-Arg [K14219]
* EUB48_17965: tRNA-Arg [K14219]
* EUB48_19965: tRNA-Arg [K14219]
* EUB48_09910: tRNA-Asn [K14220]
* EUB48_16775: tRNA-Asp [K14221]
* EUB48_08350: tRNA-Cys [K14222]
* EUB48_06050: tRNA-Gln [K14223]
* EUB48_16780: tRNA-Glu [K14224]
* EUB48_01445: tRNA-Gly [K14225]
* EUB48_07435: tRNA-Gly [K14225]
* EUB48_08345: tRNA-Gly [K14225]
* EUB48_12590: tRNA-His [K14226]
* EUB48_01850: tRNA-Ile [K14227]
* EUB48_05705: tRNA-Leu [K14228]
* EUB48_08320: tRNA-Leu [K14228]
* EUB48_08355: tRNA-Leu [K14228]
* EUB48_09205: tRNA-Leu [K14228]
* EUB48_14145: tRNA-Leu [K14228]
* EUB48_06440: tRNA-Lys [K14229]
* EUB48_10785: tRNA-Lys [K14229]
* EUB48_06105: tRNA-Met [K14230]
* EUB48_18170: tRNA-Met [K14230]
* EUB48_19365: tRNA-Met [K14230]
* EUB48_01540: tRNA-Phe [K14231]
* EUB48_04525: tRNA-Pro [K14232]
* EUB48_11085: tRNA-Pro [K14232]
* EUB48_12145: tRNA-Pro [K14232]
* EUB48_05070: tRNA-Ser [K14233]
* EUB48_07815: tRNA-Ser [K14233]
* EUB48_10145: tRNA-Ser [K14233]
* EUB48_13945: tRNA-Ser [K14233]
* EUB48_01450: tRNA-Thr [K14234]
* EUB48_04040: tRNA-Thr [K14234]
* EUB48_16905: tRNA-Thr [K14234]
* EUB48_01460: tRNA-Trp [K14235]
* EUB48_01440: tRNA-Tyr [K14236]
* EUB48_09190: tRNA-Val [K14237]
* EUB48_11720: tRNA-Val [K14237]
* EUB48_12600: tRNA-Val [K14237]

Name of this pathway: Aminoacyl-tRNA biosynthesis - Rhodoferax sediminis CHu59-6-5
KEGG pathway rhf00970
Class: Genetic Information Processing > Translation
